Burkholderia multivorans 2015Y70629342III

Carbohydrate-active enzymes of this genome, by CAZy family (locus or protein name [GenBank protein]).
Taxonomy ID: 87883
Lineage: cellular organisms; Bacteria; Pseudomonadati; Pseudomonadota; Betaproteobacteria; Burkholderiales; Burkholderiaceae; Burkholderia; Burkholderia cepacia complex
Glycoside Hydrolases (GH) in 45 proteins; GlycosylTransferases (GT) in 63 proteins; Carbohydrate Esterases (CE) in 4 proteins; Carbohydrate-Binding Modules (CBM) in 10 proteins

GH3
  L0Z12_05195 (NagZ) [UQO78431.1]
  L0Z12_23365 [UQO79356.1]
GH8
  L0Z12_06635 (BcsZ) [UQO78690.1]
GH13
  L0Z12_28765 (TreS) [UQO81685.1]
  L0Z12_28740 (TreY) [UQO81680.1]
GH15
  L0Z12_28835 [UQO81699.1]
  L0Z12_12030 [UQO76531.1]
GH19
  L0Z12_29035 [UQO81738.1]
  L0Z12_21745 [UQO81070.1]
GH23
  L0Z12_04080 [UQO78235.1]
  L0Z12_19145 [UQO80582.1]
  L0Z12_15915 [UQO77265.1]
GH23+CBM50+CBM50
  L0Z12_05885 [UQO78563.1]
GH24
  L0Z12_20925 [UQO80918.1]
  L0Z12_06315 [UQO78639.1]
  L0Z12_25280 [UQO79715.1]
  L0Z12_07075 [UQO78775.1]
GH28
  L0Z12_17450 [UQO80273.1]
  L0Z12_29765 [UQO81358.1]
GH37
  L0Z12_20275 (TreA) [UQO80799.1]
GH42
  L0Z12_17270 [UQO80239.1]
GH73
  L0Z12_15830 (FlgJ) [UQO77248.1]
GH77
  L0Z12_28745 (MalQ) [UQO81681.1]
GH87
  L0Z12_20110 [UQO81181.1]
  L0Z12_23315 [UQO79349.1]
GH102
  L0Z12_02165 [UQO77873.1]
GH103
  L0Z12_04770 (MltB) [UQO78350.1]
GH176
  L0Z12_19965 [UQO80739.1]
GHnc
  L0Z12_22310 [UQO81172.1]
  L0Z12_20375 [UQO80818.1]
  L0Z12_06210 [UQO78623.1]
  L0Z12_03345 [UQO78094.1]
  L0Z12_06570 [UQO78679.1]
  L0Z12_17050 [UQO77476.1]
  L0Z12_00690 [UQO77612.1]
  L0Z12_09290 (MltG) [UQO76038.1]
GHnc+GH13
  L0Z12_28770 [UQO81686.1]
GT1
  L0Z12_26145 [UQO79879.1]
GT2
  L0Z12_23815 (PgaC) [UQO79442.1]
  L0Z12_11960 [UQO76517.1]
  L0Z12_16495 [UQO77374.1]
  L0Z12_25675 [UQO79790.1]
  L0Z12_11965 [UQO76518.1]
  L0Z12_28520 [UQO81637.1]
  L0Z12_09125 [UQO76006.1]
  L0Z12_06660 (BcsA) [UQO78695.1]
  L0Z12_03880 [UQO78196.1]
  L0Z12_28545 [UQO81641.1]
  L0Z12_23440 [UQO79370.1]
  L0Z12_17610 [UQO80302.1]
GT2+GH26
  L0Z12_20410 [UQO80825.1]
GT4
  L0Z12_23335 [UQO79353.1]
  L0Z12_25660 [UQO79787.1]
  L0Z12_09250 [UQO76030.1]
  L0Z12_11775 [UQO76483.1]
  L0Z12_23325 [UQO79351.1]
  L0Z12_03755 [UQO78174.1]
  L0Z12_25655 [UQO79786.1]
  L0Z12_03800 (fragment) [UQO78182.1]
  L0Z12_03805 [UQO78183.1]
  L0Z12_23320 [UQO79350.1]
  L0Z12_05315 [UQO78451.1]
  L0Z12_28565 [UQO81645.1]
  L0Z12_00515 [UQO77580.1]
  L0Z12_03870 [UQO78194.1]
GT4+GT4
  L0Z12_24705 [UQO79609.1]
GT4+GT4+GT4
  L0Z12_03785 [UQO78179.1]
GT9
  L0Z12_04255 (WaaC) [UQO78268.1]
  L0Z12_11975 [UQO76520.1]
  L0Z12_03895 (WaaC) [UQO78199.1]
  L0Z12_13905 (WaaF) [UQO76882.1]
  L0Z12_28510 [UQO81635.1]
  L0Z12_28970 [UQO81726.1]
  L0Z12_28525 [UQO81638.1]
  L0Z12_28960 [UQO81724.1]
GT19
  L0Z12_09970 (LpxB) [UQO76166.1]
GT20
  L0Z12_12285 (OtsA) [UQO76581.1]
  L0Z12_22290 (OtsA) [UQO81168.1]
  L0Z12_05305 (OtsA) [UQO78449.1]
GT21
  L0Z12_05370 (HpnI) [UQO78462.1]
GT28
  L0Z12_02290 (MurG) [UQO77893.1]
GT30
  L0Z12_03905 (WaaA) [UQO78201.1]
GT41
  L0Z12_00455 [UQO77568.1]
GT51
  L0Z12_18050 [UQO80382.1]
  L0Z12_18865 [UQO80529.1]
  L0Z12_09605 [UQO76096.1]
  L0Z12_21820 (PbpC) [UQO81084.1]
  L0Z12_02555 (MtgA) [UQO77943.1]
  L0Z12_01205 [UQO77703.1]
  L0Z12_22670 [UQO79229.1]
GT83
  L0Z12_09110 [UQO76003.1]
GT84+GH189+GH94
  L0Z12_29355 [UQO81279.1]
GT104
  L0Z12_05210 (EarP) [UQO78434.1]
GT119
  L0Z12_02285 (FtsW) [UQO77892.1]
  L0Z12_16370 (RodA) [UQO77351.1]
GT121
  L0Z12_16490 [UQO77373.1]
  L0Z12_11970 [UQO76519.1]
GTnc
  L0Z12_16485 [UQO77372.1]
  L0Z12_28965 [UQO81725.1]
  L0Z12_25670 [UQO79789.1]
CE4
  L0Z12_09680 (PuuE) [UQO76110.1]
CE4+GH153
  L0Z12_23810 (PgaB) [UQO79441.1]
CE9
  L0Z12_14840 (NagA) [UQO77059.1]
CE11
  L0Z12_02325 (LpxC) [UQO79066.1]
CBM32
  L0Z12_19320 [UQO80616.1]
CBM48+GH13
  L0Z12_28750 (TreZ) [UQO81682.1]
  L0Z12_28755 (GlgX) [UQO81683.1]
CBM50
  L0Z12_21510 [UQO81028.1]
  L0Z12_09225 (LysM) [UQO76025.1]
  L0Z12_25010 [UQO79668.1]
  L0Z12_06375 [UQO78650.1]
  L0Z12_08925 [UQO75967.1]
CBMnc+GH13
  L0Z12_28760 (GlgB) [UQO81684.1]